(R)-pantothenate biosynthesis in Pelagibacterium halotolerans B2

Class: Cofactor biosynthesis. Proteins placed by automatic annotation (unreviewed entries).

Sub-pathway: (R)-pantoate from 3-methyl-2-oxobutanoate
Step 1 of 2: 3-methyl-2-oxobutanoate hydroxymethyltransferase (EC 2.1.2.11). Genes: panB (KKY_1709, G4RCR9)
  (6R)-5,10-methylene-5,6,7,8-tetrahydrofolate + 3-methyl-2-oxobutanoate + H2O = 2-dehydropantoate + (6S)-5,6,7,8-tetrahydrofolate [RHEA:11824]

Sub-pathway: (R)-pantothenate from (R)-pantoate and beta-alanine
Step 1 of 1: pantoate--beta-alanine ligase (AMP-forming) (EC 6.3.2.1). Genes: panC (KKY_1708, G4RCR8)
  (R)-pantoate + beta-alanine + ATP = (R)-pantothenate + AMP + diphosphate + H(+) [RHEA:10912]
